Path2Models BMID000000141467: Chloroalkane and chloroalkene degradation
Organism: Takifugu rubripes
6 reactions and 5 genes.
The model assigns no subsystems; reactions are grouped by the KEGG pathway of their KEGG reaction, so a group may be only a fragment of its pathway. Arrows are two-way because the pipeline did not curate directions.

reaction | equation | compartment | EC | gene rule | PMID
MNXR15972_i: trans-3-Chloro-2-propene-1-ol:NAD+ oxidoreductase | H(+) + NADH(2-) + trans-3-Chloroallyl aldehyde <-> 3-chloroprop-2-en-1-ol + NAD(+) | intracellular | 1.1.1.1 | LOC101064925 | -
MNXR15973_i: cis-3-chloro-2-propene-1-ol:NAD+ oxidoreductase | H(+) + NADH(2-) + cis-3-Chloroallyl aldehyde <-> cis-3-chloroprop-2-en-1-ol + NAD(+) | intracellular | 1.1.1.1 | LOC101064925 | -
MNXR16009_i: Chloroacetaldehyde:NAD+ oxidoreductase | 2 H(+) + NADH(2-) + chloroacetate <-> chloroacetaldehyde + H2O + NAD(+) | intracellular | 1.2.1.-, 1.2.1.3 | aldh3a2b or LOC101075274 or LOC101077479 | -
MNXR15975_i: R05237 | H2O + trans-3-Chloroallyl aldehyde <-> 2 H(+) + 3-chloroacrylate | intracellular | 1.2.1.3 | aldh3a2b or LOC101075274 or LOC101077479 | -
MNXR59811_i: R05238 | H2O + cis-3-Chloroallyl aldehyde <-> 2 H(+) + cis-3-Chloroacrylic acid | intracellular | 1.2.1.3 | aldh3a2b or LOC101075274 or LOC101077479 | -
MNXR16310_i: ethylene oxide hydrolase | H2O + oxirane <-> ethylene glycol | intracellular | 3.3.2.10 | ephx2 | -

Genes: LOC101064925, aldh3a2b, LOC101075274, LOC101077479, ephx2